MapMan bin: Vesicle trafficking > endocytic trafficking > ESCRT-mediated sorting > ESCRT-II complex > component VPS36
Species: Brassica napus
Database: MapMan bin assignment (PLAZA 5.0)
Identifier: 22.4.1.2.3
Parent bin: Vesicle trafficking > endocytic trafficking > ESCRT-mediated sorting > ESCRT-II complex

Genes assigned to this bin (2):
- A10p31210
- C09p71830
